N(7)-methylguanine-tRNA biosynthesis in Plasmodium inui San Antonio 1

Class: tRNA modification. Proteins placed by automatic annotation (unreviewed entries).

Member: tRNA (guanine(46)-N(7))-methyltransferase (EC 2.1.1.33). Genes: C922_02271 (W7AP27)
  guanosine(46) in tRNA + S-adenosyl-L-methionine = N(7)-methylguanosine(46) in tRNA + S-adenosyl-L-homocysteine [RHEA:42708]
